DNA replication in Subsaximicrobium wynnwilliamsii

Class: Genetic information processing. Proteins placed by automatic annotation (unreviewed entries).

Member: ribonucleoside-diphosphate reductase (EC 1.17.4.1). Genes: ESY86_18395 (A0A5C6ZC17)
  a 2'-deoxyribonucleoside 5'-diphosphate + [thioredoxin]-disulfide + H2O = a ribonucleoside 5'-diphosphate + [thioredoxin]-dithiol [RHEA:23252]
Other members. Genes: ESY86_18400 (A0A5C6ZDY9)
